3-deoxy-D-manno-octulosonate biosynthesis in Pedobacter paludis

Class: Carbohydrate biosynthesis. Proteins placed by automatic annotation (unreviewed entries).

Sub-pathway: 3-deoxy-D-manno-octulosonate from D-ribulose 5-phosphate
Step 2 of 3: 3-deoxy-8-phosphooctulonate synthase (EC 2.5.1.55). Genes: DF947_02060 (A0A317F4E7)
  D-arabinose 5-phosphate + phosphoenolpyruvate + H2O = 3-deoxy-alpha-D-manno-2-octulosonate-8-phosphate + phosphate [RHEA:14053]
